# Phenylalanine, tyrosine and tryptophan biosynthesis - Rothia terrae
KEGG pathway rter00400
Organism: Rothia terrae (Prokaryotes > Bacteria > Actinomycetota > Rothia)
The steps and any description are KEGG's general ones. This genome's genes are matched to them by orthology.
Class: Metabolism > Amino acid metabolism

Tryptophan biosynthesis, chorismate => tryptophan (module M00023, partly present)
Step 1: Chorismate => Anthranilate. Chorismate + Ammonia <=> Anthranilate + Pyruvate + H2O (R00985, EC 4.1.3.27). Catalysed by anthranilate synthase component I: IDM49_06995. Alternatively: Chorismate + L-Glutamine <=> Anthranilate + Pyruvate + L-Glutamate (R00986, EC 4.1.3.27). Catalysed by anthranilate synthase component I: IDM49_06995.
Step 2: Anthranilate <=> N-(5-Phospho-D-ribosyl)anthranilate. N-(5-Phospho-D-ribosyl)anthranilate + Diphosphate <=> Anthranilate + 5-Phospho-alpha-D-ribose 1-diphosphate (R01073, EC 2.4.2.18). Catalysed by anthranilate phosphoribosyltransferase: trpD (IDM49_06355).
Step 3: N-(5-Phospho-D-ribosyl)anthranilate <=> 1-(2-Carboxyphenylamino)-1-deoxy-D-ribulose 5-phosphate (R03509, EC 5.3.1.24). Catalysed by phosphoribosyl isomerase A: priA (IDM49_08115).
Step 4: 1-(2-Carboxyphenylamino)-1-deoxy-D-ribulose 5-phosphate <=> Indoleglycerol phosphate. 1-(2-Carboxyphenylamino)-1-deoxy-D-ribulose 5-phosphate <=> Indoleglycerol phosphate + CO2 + H2O (R03508, EC 4.1.1.48). Catalysed by indole-3-glycerol phosphate synthase: trpC (IDM49_06980).
Step 5: Indoleglycerol phosphate <=> L-Tryptophan. L-Serine + Indoleglycerol phosphate <=> L-Tryptophan + D-Glyceraldehyde 3-phosphate + H2O (R02722, EC 4.2.1.20). Catalysed by tryptophan synthase alpha chain: IDM49_06970; tryptophan synthase beta chain: trpB (IDM49_06975).

Shikimate pathway, phosphoenolpyruvate + erythrose-4P => chorismate (module M00022, partly present)
Step 1: Phosphoenolpyruvate + D-Erythrose 4-phosphate => 2-Dehydro-3-deoxy-D-arabino-heptonate 7-phosphate. Phosphoenolpyruvate + D-Erythrose 4-phosphate + H2O <=> 2-Dehydro-3-deoxy-D-arabino-heptonate 7-phosphate + Orthophosphate (R01826, EC 2.5.1.54). Catalysed by 3-deoxy-7-phosphoheptulonate synthase: IDM49_07610.
Step 2: 2-Dehydro-3-deoxy-D-arabino-heptonate 7-phosphate => 3-Dehydroquinate. Reaction R03083. No gene is listed for this step.
Step 3: 3-Dehydroquinate <=> 3-Dehydroshikimate. 3-Dehydroquinate <=> 3-Dehydroshikimate + H2O (R03084, EC 4.2.1.10). Catalysed by 3-dehydroquinate dehydratase II: aroQ (IDM49_02475).
Step 4: 3-Dehydroshikimate <=> Shikimate. Reaction R02413. No gene is listed for this step.
Step 5: Shikimate => Shikimate 3-phosphate. ATP + Shikimate <=> ADP + Shikimate 3-phosphate (R02412, EC 2.7.1.71). Catalysed by shikimate kinase: IDM49_06090.
Step 6: Shikimate 3-phosphate <=> 5-O-(1-Carboxyvinyl)-3-phosphoshikimate. Phosphoenolpyruvate + Shikimate 3-phosphate <=> Orthophosphate + 5-O-(1-Carboxyvinyl)-3-phosphoshikimate (R03460, EC 2.5.1.19). Catalysed by 3-phosphoshikimate 1-carboxyvinyltransferase: aroA (IDM49_04480).
Step 7: 5-O-(1-Carboxyvinyl)-3-phosphoshikimate => Chorismate. 5-O-(1-Carboxyvinyl)-3-phosphoshikimate <=> Chorismate + Orthophosphate (R01714, EC 4.2.3.5). Catalysed by chorismate synthase: aroC (IDM49_06085).

Phenylalanine biosynthesis, chorismate => phenylpyruvate => phenylalanine (module M00024, partly present)
Step 1: Chorismate <=> Prephenate (R01715, EC 5.4.99.5). Catalysed by chorismate mutase: IDM49_04255.
Step 2: Prephenate => Phenylpyruvate. Prephenate <=> Phenylpyruvate + H2O + CO2 (R01373, EC 4.2.1.51). Catalysed by prephenate dehydratase: pheA (IDM49_01370).
Step 3: Phenylpyruvate <=> L-Phenylalanine. L-Phenylalanine + 2-Oxoglutarate <=> Phenylpyruvate + L-Glutamate (R00694, EC 2.6.1.1, 2.6.1.9). Catalysed by aspartate aminotransferase: IDM49_03015; histidinol-phosphate aminotransferase: IDM49_08135, IDM49_01905.

Tyrosine biosynthesis, chorismate => HPP => tyrosine (module M00025, partly present)
Step 1: Chorismate <=> Prephenate. Reaction R01715 (IDM49_04255), as in step 1 of module M00024.
Step 2: Prephenate <=> 3-(4-Hydroxyphenyl)pyruvate. Prephenate + NAD+ <=> 3-(4-Hydroxyphenyl)pyruvate + CO2 + NADH + H+ (R01728, EC 1.3.1.12). Catalysed by prephenate dehydrogenase: IDM49_07835.
Step 3: 3-(4-Hydroxyphenyl)pyruvate <=> L-Tyrosine. L-Tyrosine + 2-Oxoglutarate <=> 3-(4-Hydroxyphenyl)pyruvate + L-Glutamate (R00734, EC 2.6.1.1, 2.6.1.9). Catalysed by aspartate aminotransferase: IDM49_03015; histidinol-phosphate aminotransferase: IDM49_08135, IDM49_01905.

Further reactions
L-Arogenate => L-Phenylalanine. L-Arogenate <=> L-Phenylalanine + H2O + CO2 (R00691, EC 4.2.1.51). Catalysed by prephenate dehydratase: pheA.
Shikimate <=> 3-Dehydroshikimate. Shikimate + NAD+ <=> 3-Dehydroshikimate + NADH + H+ (R06847, EC 1.1.1.24). Catalysed by quinate/shikimate dehydrogenase (NAD+): IDM49_00510.
Indoleglycerol phosphate <=> Indole. Indoleglycerol phosphate <=> Indole + D-Glyceraldehyde 3-phosphate (R02340, EC 4.2.1.20). Catalysed by tryptophan synthase alpha chain: IDM49_06970; tryptophan synthase beta chain: trpB.
Indole => L-Tryptophan. L-Serine + Indole <=> L-Tryptophan + H2O (R00674, EC 4.2.1.20). Catalysed by tryptophan synthase alpha chain: IDM49_06970; tryptophan synthase beta chain: trpB.
Quinate <=> 3-Dehydroquinate. Quinate + NAD+ <=> 3-Dehydroquinate + NADH + H+ (R01872, EC 1.1.1.24). Catalysed by quinate/shikimate dehydrogenase (NAD+): IDM49_00510.
